Nitrogen metabolism in Weeksella virosa DSM 16922
Subsystem of EMBL GEMs Weeksella virosa DSM 16922, a genome-scale metabolic model of Weeksella virosa DSM 16922. It holds 3 reactions and 2 genes.
The model file names no subsystems; reactions are grouped by the subsystem or pathway that their identifiers have in BiGG, VMH, KEGG or MetaCyc, so a group may be only a fragment of its pathway.

- Agmatine + H2O => H+ + Ammonium + N-Carbamoylputrescine in the cytosol. Agmatine deaminase (EC 3.5.3.12), encoded by WP_013598864.1.
- 2 H+ + 2 H2O + N-Carbamoylputrescine => Bicarbonate + Ammonium + Putrescine in the cytosol. N-carbamoylputrescine amidohydrolase, encoded by WP_041942149.1.
- 3 Ubiquinol-8 [cytosol] + 2 H+ [periplasm] + Nitrite [periplasm] => 3 Ubiquinone-8 [cytosol] + 2 H2O [periplasm] + Ammonium [periplasm]. Nitrite Reductase (Ubiquinole-8, periplasm), no gene assigned.